phosphatidylcholine acyl editing

Organism: Musa balbisiana
Source: MbalbisianaCyc enzyme list, placed on PMN pathways by enzyme name (computationally predicted pathway/genome database)

Identifier: PWY-6803
Pathway class: Fatty Acid and Lipid Biosynthesis
Linked pathways: a long-chain fatty acyl-CoA -> diacylglycerol and triacylglycerol biosynthesis; an acyl-CoA -> diacylglycerol and triacylglycerol biosynthesis
Evidence in the reference record: computational

Summary (from the reference record of this pathway):
Triacyglycerols (TAG) from vegetable oils are a major source of essential fatty acids in human diet, namely polyunsaturated fatty acids (PUFA) linoleate (18:2) and linolenate (18:3). In oilseeds, TAG is synthesized via the Kennedy pathway, where the precursor diacylglycerol (DAG) is de novo synthesized from glycerol-3-phosphate. In addition to the Kennedy pathway, there are several other paths supplying DAG for TAG biosynthesis during seed development in plants [PMID 19329563]. They involve a reverse activity of CDP-choline:1,2-diacylglycerol cholinephosphotransferas, and/or a novel enzyme phosphatidylcholine:diacylglycerol cholinephosphotransferase. Since further desaturation of 18:1 to form 18:2 and 18:3 occurs mainly in phosphatidylcholine (PC), these alternative paths can provide PC-derived DAG species which are enriched in PUFA for TAG synthesis. Further more, an acyl editing (acyl exchange) mechanism also exists that can further enrich PUFA in oilseed TAG [PMID 19329563]. Acyl exchange between acyl-CoA and PC has been detected in a number of plant species including microsomal preparations of developing safflower cotyledons [PMID 6497849] and developing soybean embryos [PMID 19329563]. Further experiments are required to reveal whether a reverse activity of acyl-CoA:lysophosphatidylcholine acyltransferase (LPCAT, 2.3.1.23) or a phospholipase A (3.1.1.4, 3.1.1.32), or both are involved in acyl-CoA and lysophosphatidylcholine generation [PMID 19329563]. In either case, PC-derived acyl-CoAs, which are rich in PUFA, can feed into the Kennedy pathway for TAG synthesis. Lysophosphatidylcholines can be converted back to PC to replenish the PC pool by the forward reaction of 2.3.1.23. In addition, in the forward reaction de novo synthesized acyl-CoAs can be incorporated into PC.

Reaction steps:
1. a phosphatidylcholine + H2O => a 1-lysophosphatidylcholine + a fatty acid + H+ (EC 3.1.1.32; PHOSPHOLIPASE-A1-RXN)
   enzyme: phospholipase A1, encoded by ITC1587_BCHR5_G13400, ITC1587_BCHR9_G26040, ITC1587_BCHR2_G03631, ITC1587_BCHR10_G29248, ITC1587_BCHR2_G03855, ITC1587_BCHR2_G03858, ITC1587_BCHR9_G26549, ITC1587_BCHR10_G29879, ITC1587_BCHR6_G15397, ITC1587_BCHR3_G07764, ITC1587_BCHR6_G16898, ITC1587_BCHR6_G17136, ITC1587_BCHR3_G07512, ITC1587_BCHR11_G32724, ITC1587_BCHR11_G32725, ITC1587_BCHR7_G20795, ITC1587_BCHR11_G32857, ITC1587_BCHR11_G33266, ITC1587_BCHR4_G09243, ITC1587_BCHR11_G33670, ITC1587_BCHR8_G21492, ITC1587_BCHR11_G33829, ITC1587_BCHR6_G18536, ITC1587_BCHR6_G18537, ITC1587_BCHR7_G18644, ITC1587_BCHR4_G10011, ITC1587_BCHR1_G00056, ITC1587_BCHR1_G00561, ITC1587_BCHR4_G11125, ITC1587_BCHR1_G01004, ITC1587_BCHR1_G01280, ITC1587_BCHR5_G11864, ITC1587_BCHR5_G11865, ITC1587_BCHR8_G24354, ITC1587_BCHR8_G24362, ITC1587_BCHR1_G01768, ITC1587_BCHR5_G12371, ITC1587_BCHR8_G24695, ITC1587_BCHR8_G24861, ITC1587_BCHR8_G24977, ITC1587_BCHR1_G02504, ITC1587_BCHR2_G03221
2. a phosphatidylcholine + H2O => a 2-lysophosphatidylcholine + a fatty acid + H+ (EC 3.1.1.4; PHOSPHOLIPASE-A2-RXN)
   enzyme: phosphatidylcholine sn-2 acylhydrolase, encoded by ITC1587_BCHR5_G13713, ITC1587_BCHR2_G03765, ITC1587_BCHR6_G14977, ITC1587_BCHR2_G05079, ITC1587_BCHR9_G27993, ITC1587_BCHR6_G15331, ITC1587_BCHR10_G31132, ITC1587_BCHR3_G05773, ITC1587_BCHRUN_RANDOM_G35509, ITC1587_BCHR11_G31724, ITC1587_BCHR3_G06538, ITC1587_BCHR7_G19744, ITC1587_BCHRUN_RANDOM_G37190, ITC1587_BCHR6_G17186, ITC1587_BCHR3_G07326, ITC1587_BCHR7_G20698, ITC1587_BCHR3_G07512, ITC1587_BCHR7_G20795, ITC1587_BCHRUN_RANDOM_G38602, ITC1587_BCHRUN_RANDOM_G38613, ITC1587_BCHR4_G09038, ITC1587_BCHR7_G21183, ITC1587_BCHR6_G18025, ITC1587_BCHR4_G09243, ITC1587_BCHR8_G22057, ITC1587_BCHR4_G10572, ITC1587_BCHR7_G19629, ITC1587_BCHR7_G19634, ITC1587_BCHR4_G11125, ITC1587_BCHR8_G23650, ITC1587_BCHR5_G11990, ITC1587_BCHR8_G24861, ITC1587_BCHR2_G03216
3. a phosphatidylcholine + coenzyme A <=> an acyl-CoA + a 2-lysophosphatidylcholine (EC 2.3.1.23; 2.3.1.23-RXN)
   enzyme: 1-acylglycerophosphocholine O-acyltransferase, encoded by ITC1587_BCHR3_G06206, ITC1587_BCHR3_G06275, ITC1587_BCHR11_G33858, ITC1587_BCHR4_G10478
   follows step 1
4. a long-chain fatty acid + coenzyme A + ATP => a long-chain fatty acyl-CoA + diphosphate + AMP (EC 6.2.1.3; RXN-7904)
   enzyme: Very long-chain acyl-CoA synthetase, encoded by ITC1587_BCHR2_G03834, ITC1587_BCHR2_G03934, ITC1587_BCHR6_G16064, ITC1587_BCHR3_G08331, ITC1587_BCHR11_G32872, ITC1587_BCHR7_G21445, ITC1587_BCHR6_G18451, ITC1587_BCHR8_G22399, ITC1587_BCHR1_G01167, ITC1587_BCHR8_G24150, ITC1587_BCHR8_G24697
   follows step 2, 1

Genes (85): ITC1587_BCHR5_G13400, ITC1587_BCHR9_G26040, ITC1587_BCHR2_G03631, ITC1587_BCHR10_G29248, ITC1587_BCHR2_G03855, ITC1587_BCHR2_G03858, ITC1587_BCHR9_G26549, ITC1587_BCHR10_G29879, ITC1587_BCHR6_G15397, ITC1587_BCHR3_G07764, ITC1587_BCHR6_G16898, ITC1587_BCHR6_G17136, ITC1587_BCHR3_G07512, ITC1587_BCHR11_G32724, ITC1587_BCHR11_G32725, ITC1587_BCHR7_G20795, ITC1587_BCHR11_G32857, ITC1587_BCHR11_G33266, ITC1587_BCHR4_G09243, ITC1587_BCHR11_G33670, ITC1587_BCHR8_G21492, ITC1587_BCHR11_G33829, ITC1587_BCHR6_G18536, ITC1587_BCHR6_G18537, ITC1587_BCHR7_G18644, ITC1587_BCHR4_G10011, ITC1587_BCHR1_G00056, ITC1587_BCHR1_G00561, ITC1587_BCHR4_G11125, ITC1587_BCHR1_G01004, ITC1587_BCHR1_G01280, ITC1587_BCHR5_G11864, ITC1587_BCHR5_G11865, ITC1587_BCHR8_G24354, ITC1587_BCHR8_G24362, ITC1587_BCHR1_G01768, ITC1587_BCHR5_G12371, ITC1587_BCHR8_G24695, ITC1587_BCHR8_G24861, ITC1587_BCHR8_G24977, ITC1587_BCHR1_G02504, ITC1587_BCHR2_G03221, ITC1587_BCHR5_G13713, ITC1587_BCHR2_G03765, ITC1587_BCHR6_G14977, ITC1587_BCHR2_G05079, ITC1587_BCHR9_G27993, ITC1587_BCHR6_G15331, ITC1587_BCHR10_G31132, ITC1587_BCHR3_G05773, ITC1587_BCHRUN_RANDOM_G35509, ITC1587_BCHR11_G31724, ITC1587_BCHR3_G06538, ITC1587_BCHR7_G19744, ITC1587_BCHRUN_RANDOM_G37190, ITC1587_BCHR6_G17186, ITC1587_BCHR3_G07326, ITC1587_BCHR7_G20698, ITC1587_BCHRUN_RANDOM_G38602, ITC1587_BCHRUN_RANDOM_G38613, ITC1587_BCHR4_G09038, ITC1587_BCHR7_G21183, ITC1587_BCHR6_G18025, ITC1587_BCHR8_G22057, ITC1587_BCHR4_G10572, ITC1587_BCHR7_G19629, ITC1587_BCHR7_G19634, ITC1587_BCHR8_G23650, ITC1587_BCHR5_G11990, ITC1587_BCHR2_G03216, ITC1587_BCHR3_G06206, ITC1587_BCHR3_G06275, ITC1587_BCHR11_G33858, ITC1587_BCHR4_G10478, ITC1587_BCHR2_G03834, ITC1587_BCHR2_G03934, ITC1587_BCHR6_G16064, ITC1587_BCHR3_G08331, ITC1587_BCHR11_G32872, ITC1587_BCHR7_G21445, ITC1587_BCHR6_G18451, ITC1587_BCHR8_G22399, ITC1587_BCHR1_G01167, ITC1587_BCHR8_G24150, ITC1587_BCHR8_G24697
